Phosphatidylethanolamine biosynthesis in Granulicella rosea

Class: Phospholipid metabolism. Proteins placed by automatic annotation (unreviewed entries).

Sub-pathway: phosphatidylethanolamine from CDP-diacylglycerol
Step 2 of 2: phosphatidylserine decarboxylase (EC 4.1.1.65). Genes: psd (SAMN05421770_1011068, A0A239EN07)
  a 1,2-diacyl-sn-glycero-3-phospho-L-serine + H(+) = a 1,2-diacyl-sn-glycero-3-phosphoethanolamine + CO2 [RHEA:20828]
